7,8-dihydroneopterin triphosphate biosynthesis in Novacetimonas cocois

Class: Cofactor biosynthesis. Proteins placed by automatic annotation (unreviewed entries).

Sub-pathway: 7,8-dihydroneopterin triphosphate from GTP
Step 1 of 1: GTP cyclohydrolase I (EC 3.5.4.16). Genes: folE (NJLHNGOC_04475, A0A365YYV5)
  GTP + H2O = 7,8-dihydroneopterin 3'-triphosphate + formate + H(+) [RHEA:17473]
